MapMan bin: RNA biosynthesis > transcriptional regulation > transcription factor (GRAS)
Species: Anthoceros agrestis
Database: MapMan bin assignment (PLAZA 5.0)
Identifier: 15.5.12
Parent bin: RNA biosynthesis > transcriptional regulation

Genes assigned to this bin (25):
AagrBONN_evm.TU.Sc2ySwM_362.2543, AagrBONN_evm.TU.Sc2ySwM_362.385, AagrBONN_evm.TU.Sc2ySwM_228.288, AagrBONN_evm.TU.Sc2ySwM_344.1280, AagrBONN_evm.TU.Sc2ySwM_228.1133, AagrBONN_evm.TU.Sc2ySwM_362.2282, AagrBONN_evm.TU.Sc2ySwM_228.285, AagrBONN_evm.TU.Sc2ySwM_117.1560, AagrBONN_evm.TU.Sc2ySwM_362.1802, AagrBONN_evm.TU.Sc2ySwM_362.2671, AagrBONN_evm.TU.Sc2ySwM_228.225, AagrBONN_evm.TU.Sc2ySwM_228.291, AagrBONN_evm.TU.Sc2ySwM_228.4770, AagrBONN_evm.TU.Sc2ySwM_117.780, AagrBONN_evm.TU.Sc2ySwM_344.2180, AagrBONN_evm.TU.Sc2ySwM_344.4139, AagrBONN_evm.TU.Sc2ySwM_228.652, AagrBONN_evm.TU.Sc2ySwM_228.3953, AagrBONN_evm.TU.Sc2ySwM_117.3069, AagrBONN_evm.TU.Sc2ySwM_228.1691, AagrBONN_evm.TU.Sc2ySwM_228.1284, AagrBONN_evm.TU.Sc2ySwM_228.4775, AagrBONN_evm.TU.Sc2ySwM_228.253, AagrBONN_evm.TU.Sc2ySwM_228.248, AagrBONN_evm.TU.Sc2ySwM_117.448
